maker-scaffold00608-augustus-gene-0.31 targets (part 13 of 16)
Castanea mollissima, PlantRegMap

Genes with the motif in their promoter, continued:
g31871, maker-scaffold15901-snap-gene-0.6, g75559, maker-scaffold07806-snap-gene-0.12, maker-scaffold07408-augustus-gene-0.7, maker-scaffold01234-snap-gene-0.37, g18843, g13713, g16602, augustus_masked-scaffold08651-abinit-gene-0.4, g8971, g41884, g28542, maker-scaffold05364-augustus-gene-0.7, g3064, g71423, maker-scaffold09716-snap-gene-0.6, maker-scaffold08878-augustus-gene-0.15, g59862, g72024, g16181, maker-scaffold04729-snap-gene-0.17, maker-scaffold17830-augustus-gene-0.4, g30928, g15791,
g54333, g38571, maker-scaffold20152-snap-gene-0.2, maker-scaffold01859-augustus-gene-0.27, augustus_masked-scaffold00253-abinit-gene-0.7, g3622, g31091, g63763, g29031, g50026, g1484, augustus_masked-scaffold00710-abinit-gene-0.7, snap_masked-scaffold05686-abinit-gene-0.12, maker-scaffold05333-snap-gene-0.22, g6437, g59634, g61961, augustus_masked-scaffold01843-abinit-gene-0.9, g26727, g33216, g72800, g2714, g35185, g66628, g78927,
g9296, g18109, g59949, g15204, g51713, maker-scaffold12454-augustus-gene-0.10, g5497, g23033, maker-scaffold00220-augustus-gene-0.24, maker-scaffold01318-augustus-gene-0.34, maker-scaffold07423-augustus-gene-0.3, maker-scaffold00352-snap-gene-0.41, snap_masked-scaffold00666-abinit-gene-0.21, g38374, g53414, g45515, g76186, g71944, g25095, g47362, snap_masked-scaffold11533-abinit-gene-0.2, maker-scaffold00013-snap-gene-1.54, g21135, snap_masked-scaffold03714-abinit-gene-0.11, g14975,
maker-scaffold00551-augustus-gene-0.41, g47495, maker-scaffold00410-snap-gene-0.58, g9130, g68668, g43410, g1413, maker-scaffold00517-augustus-gene-0.29, g39510, g27291, augustus_masked-scaffold07622-abinit-gene-0.3, g74364, maker-scaffold15432-snap-gene-0.6, maker-scaffold00700-augustus-gene-0.43, g30559, g46719, g55031, maker-scaffold04753-snap-gene-0.27, g35096, g24944, g49551, g4982, g25408, g36475, augustus_masked-scaffold00596-abinit-gene-0.16,
g23282, g11124, maker-scaffold16642-snap-gene-0.4, g73307, snap_masked-scaffold01531-abinit-gene-0.25, g36187, g16100, g40436, g32077, g10507, g64004, g47191, g13217, maker-scaffold00423-snap-gene-1.9, augustus_masked-scaffold00068-abinit-gene-1.1, g36202, g37325, g67558, g10225, g31603, g24718, augustus_masked-scaffold14918-abinit-gene-0.1, snap_masked-scaffold00132-abinit-gene-0.16, augustus_masked-scaffold08009-abinit-gene-0.3, g73875,
g1628, g39102, g67964, g40466, g26711, g50157, maker-scaffold00567-snap-gene-0.50, maker-scaffold07572-augustus-gene-0.13, augustus_masked-scaffold08857-abinit-gene-0.6, g52198, g68665, g13893, g34615, maker-scaffold02481-snap-gene-0.20, maker-scaffold13475-snap-gene-0.16, snap_masked-scaffold02426-abinit-gene-0.22, g56249, g36805, g37988, g73040, maker-scaffold03709-augustus-gene-0.11, g11506, maker-scaffold03323-augustus-gene-0.20, maker-scaffold00261-snap-gene-0.36, augustus_masked-scaffold09283-abinit-gene-0.1,
maker-scaffold23470-snap-gene-0.3, snap_masked-scaffold04850-abinit-gene-0.13, maker-scaffold01915-snap-gene-0.31, g32817, g12988, g61509, augustus_masked-scaffold00229-abinit-gene-1.3, maker-scaffold09127-augustus-gene-0.15, maker-scaffold02535-snap-gene-0.28, g39060, augustus_masked-scaffold18289-abinit-gene-0.0, maker-scaffold15458-augustus-gene-0.4, g32676, maker-scaffold05071-snap-gene-0.20, maker-scaffold03478-snap-gene-0.18, g35152, g24044, augustus_masked-scaffold34815-abinit-gene-0.0, augustus_masked-scaffold06542-abinit-gene-0.2, maker-scaffold06997-snap-gene-0.17, maker-scaffold08542-augustus-gene-0.15, g50613, g14037, augustus_masked-scaffold07309-abinit-gene-0.0, g38853,
g28581, g9247, g43189, maker-scaffold01185-snap-gene-0.36, g50156, g73880, g19444, g3015, augustus_masked-scaffold00352-abinit-gene-0.10, maker-scaffold03834-augustus-gene-0.13, maker-scaffold05896-snap-gene-0.19, augustus_masked-scaffold03636-abinit-gene-0.6, g13643, g48242, g2989, maker-scaffold00462-snap-gene-1.17, g62631, maker-scaffold04208-augustus-gene-0.16, snap_masked-scaffold03479-abinit-gene-0.21, maker-scaffold03338-augustus-gene-0.16, g65153, g18274, snap_masked-scaffold01403-abinit-gene-0.11, maker-scaffold00469-snap-gene-0.38, maker-scaffold05261-augustus-gene-0.15,
g56348, g38248, maker-scaffold03313-snap-gene-0.22, maker-scaffold02803-snap-gene-0.21, g78275, g9223, g68136, maker-scaffold02141-snap-gene-0.26, snap_masked-scaffold00980-abinit-gene-0.22, maker-scaffold03298-augustus-gene-0.21, augustus_masked-scaffold02550-abinit-gene-0.7, maker-scaffold08510-augustus-gene-0.13, g13438, g40091, maker-scaffold08258-snap-gene-0.19, snap_masked-scaffold05766-abinit-gene-0.3, g20928, maker-scaffold30875-augustus-gene-0.2, g22446, g5213, g63042, maker-scaffold00836-snap-gene-0.30, augustus_masked-scaffold04071-abinit-gene-0.9, g14594, g20831,
g63083, maker-scaffold08156-snap-gene-0.14, g50892, g40977, g18623, maker-scaffold00800-augustus-gene-0.39, g52554, augustus_masked-scaffold16264-abinit-gene-0.0, snap_masked-scaffold21330-abinit-gene-0.1, g38178, maker-scaffold12445-snap-gene-0.11, g62618, g64784, g52815, maker-scaffold04232-snap-gene-0.25, g26229, g12252, maker-scaffold10324-augustus-gene-0.6, g51417, g16378, g64075, g57557, g44942, g43925, maker-scaffold02555-snap-gene-0.31,
g16770, g17886, maker-scaffold01298-snap-gene-0.33, maker-scaffold02330-augustus-gene-0.13, g55310, g26687, g28826, augustus_masked-scaffold06497-abinit-gene-0.3, maker-scaffold03668-snap-gene-0.11, maker-scaffold03438-augustus-gene-0.10, g10474, g27478, maker-scaffold14138-augustus-gene-0.8, g45705, g57238, augustus_masked-scaffold09805-abinit-gene-0.1, maker-scaffold03836-augustus-gene-0.8, g5503, g63807, g24468, g73740, g64232, maker-scaffold07052-snap-gene-0.19, g27902, g65348,
g38684, g15364, g6950, g69037, g17086, maker-scaffold07763-augustus-gene-0.6, g70067, g70675, g37937, g69986, g7307, maker-scaffold05199-augustus-gene-0.20, g2282, g73274, maker-scaffold12744-snap-gene-0.7, maker-scaffold07918-snap-gene-0.10, maker-scaffold01761-augustus-gene-0.27, g44412, g26419, g41304, maker-scaffold03491-augustus-gene-0.25, g65554, g30438, g12487, g41777,
g31710, g76799, g47380, augustus_masked-scaffold00604-abinit-gene-0.7, g7714, maker-scaffold02218-augustus-gene-0.35, g74668, g63833, g55539, g66307, maker-scaffold13814-snap-gene-0.3, g53908, augustus_masked-scaffold12354-abinit-gene-0.2, g8321, augustus_masked-scaffold17786-abinit-gene-0.0, augustus_masked-scaffold00900-abinit-gene-0.11, g69862, maker-scaffold04813-snap-gene-0.23, g41573, g50963, g60311, augustus_masked-scaffold00033-abinit-gene-1.9, augustus_masked-scaffold09885-abinit-gene-0.1, g41765, g28388,
maker-scaffold09475-snap-gene-0.9, g29032, maker-scaffold29928-augustus-gene-0.0, augustus_masked-scaffold04854-abinit-gene-0.3, g22486, g41186, g16772, snap_masked-scaffold02245-abinit-gene-0.11, g6796, g3908, g59814, maker-scaffold18860-augustus-gene-0.2, snap_masked-scaffold02846-abinit-gene-0.17, g53138, g52045, augustus_masked-scaffold04465-abinit-gene-0.0, g37169, maker-scaffold00479-augustus-gene-0.31, augustus_masked-scaffold02648-abinit-gene-0.1, maker-scaffold01733-augustus-gene-0.21, g39282, g71518, g73534, g8742, g51528,
maker-scaffold00278-augustus-gene-0.31, g28409, maker-scaffold00364-augustus-gene-0.49, g32320, maker-scaffold00387-snap-gene-0.26, maker-scaffold00909-augustus-gene-0.32, maker-scaffold09912-augustus-gene-0.6, g38163, g5461, maker-scaffold01069-snap-gene-0.37, g14550, g11547, g42734, g13739, g30110, g56904, g5791, maker-scaffold03875-snap-gene-0.16, augustus_masked-scaffold38766-abinit-gene-0.0, g16056, augustus_masked-scaffold01349-abinit-gene-0.9, g31172, g46659, maker-scaffold00206-snap-gene-0.52, g47326,
snap_masked-scaffold01791-abinit-gene-0.19, g49759, g6442, maker-scaffold01071-augustus-gene-0.31, g66536, g22835, augustus_masked-scaffold01486-abinit-gene-0.8, g23795, g6627, snap_masked-scaffold06485-abinit-gene-0.13, g50452, g71337, g3500, g39415, augustus_masked-scaffold14902-abinit-gene-0.3, g45640, g30166, g22900, g1742, maker-scaffold05101-snap-gene-0.16, g47634, g51641, maker-scaffold00184-augustus-gene-0.32, g28602, g44990,
g41734, g74044, augustus_masked-scaffold37781-abinit-gene-0.0, maker-scaffold02662-augustus-gene-0.22, maker-scaffold01155-snap-gene-0.34, augustus_masked-scaffold02887-abinit-gene-0.6, maker-scaffold38015-augustus-gene-0.2, g12088, g26683, g17824, g17438, g29433, maker-scaffold01476-snap-gene-0.34, g48916, maker-scaffold01533-augustus-gene-0.32, g23890, g60483, g47012, g53729, g77088, g67161, augustus_masked-scaffold01569-abinit-gene-0.4, g36653, snap_masked-scaffold04890-abinit-gene-0.16, g17590,
g60475, maker-scaffold02786-augustus-gene-0.22, snap_masked-scaffold06531-abinit-gene-0.5, maker-scaffold00433-snap-gene-0.41, g6258, g6902, snap_masked-scaffold08165-abinit-gene-0.6, g11104, g46014, g47132, g20409, g46096, snap_masked-scaffold06611-abinit-gene-0.3, g5518, maker-scaffold05969-snap-gene-0.15, maker-scaffold05123-snap-gene-0.24, maker-scaffold01687-snap-gene-0.27, g55950, augustus_masked-scaffold01455-abinit-gene-0.7, augustus_masked-scaffold10831-abinit-gene-0.1, g15269, g46555, g38056, augustus_masked-scaffold07580-abinit-gene-0.2, augustus_masked-scaffold27982-abinit-gene-0.0,
g27371, g32397, maker-scaffold04207-snap-gene-0.23, g4203, g42317, g53128, g58791, g53991, g12066, augustus_masked-scaffold21325-abinit-gene-0.0, maker-scaffold11697-snap-gene-0.8, g56277, g6654, g11993, g19351, maker-scaffold11605-snap-gene-0.13, augustus_masked-scaffold01501-abinit-gene-0.5, maker-scaffold05411-augustus-gene-0.18, g69782, augustus_masked-scaffold12798-abinit-gene-0.1, g2393, maker-scaffold01871-augustus-gene-0.43, g67561, maker-scaffold06925-snap-gene-0.10, g6895,
g12566, g11339, maker-scaffold01011-augustus-gene-0.42, maker-scaffold22517-augustus-gene-0.6, augustus_masked-scaffold12325-abinit-gene-0.2, maker-scaffold06503-snap-gene-0.17, g57827, maker-scaffold00013-augustus-gene-1.49, g22034, g46269, maker-scaffold04821-snap-gene-0.21, g72612, g5404, maker-scaffold26399-augustus-gene-0.2, augustus_masked-scaffold01892-abinit-gene-0.11, maker-scaffold00751-augustus-gene-0.30, maker-scaffold09101-augustus-gene-0.10, g38472, g29177, maker-scaffold21542-snap-gene-0.3, maker-scaffold00211-augustus-gene-1.17, snap_masked-scaffold13348-abinit-gene-0.6, maker-scaffold00616-snap-gene-0.51, augustus_masked-scaffold19924-abinit-gene-0.0, maker-scaffold00086-snap-gene-1.58,
maker-scaffold02245-snap-gene-0.29, g3011, g60209, g40018, augustus_masked-scaffold06329-abinit-gene-0.1, g4011, g29603, g43332, g56194, augustus_masked-scaffold25777-abinit-gene-0.0, augustus_masked-scaffold00050-abinit-gene-1.11, snap_masked-scaffold02613-abinit-gene-0.17, g19169, g59353, g4655, g6924, maker-scaffold10389-snap-gene-0.9, maker-scaffold02762-snap-gene-0.26, g9568, maker-scaffold11453-augustus-gene-0.9, augustus_masked-scaffold02228-abinit-gene-0.11, g48047, g39981, g1651, g51241,
maker-scaffold02366-augustus-gene-0.19, augustus_masked-scaffold03821-abinit-gene-0.4, augustus_masked-scaffold39571-abinit-gene-0.0, maker-scaffold03211-augustus-gene-0.26, g66963, maker-scaffold03502-augustus-gene-0.28, g984, augustus_masked-scaffold00227-abinit-gene-0.4, g33956, g60312, g75653, maker-scaffold07609-augustus-gene-0.7, maker-scaffold10569-snap-gene-0.8, augustus_masked-scaffold00406-abinit-gene-0.3, maker-scaffold08516-augustus-gene-0.10, maker-scaffold00207-snap-gene-0.26, maker-scaffold07675-augustus-gene-0.12, g15438, augustus_masked-scaffold02198-abinit-gene-0.2, g60346, augustus_masked-scaffold07798-abinit-gene-0.4, g53019, g63651, maker-scaffold02322-augustus-gene-0.45, g57689,
maker-scaffold07057-snap-gene-0.12, maker-scaffold04544-augustus-gene-0.14, augustus_masked-scaffold01960-abinit-gene-0.3, g15389, g13023, g12652, g73977, g62915, g2843, augustus_masked-scaffold13797-abinit-gene-0.0, g11842, g46774, g50931, snap_masked-scaffold00218-abinit-gene-1.21, g66920, maker-scaffold04528-snap-gene-0.14, g32588, augustus_masked-scaffold08250-abinit-gene-0.2, g60791, augustus_masked-scaffold07482-abinit-gene-0.0, maker-scaffold04398-snap-gene-0.22, g58328, g4662, maker-scaffold00228-snap-gene-0.34, augustus_masked-scaffold04623-abinit-gene-0.2,
maker-scaffold03120-snap-gene-0.33, maker-scaffold00706-snap-gene-0.39, maker-scaffold01020-snap-gene-0.40, g12850, augustus_masked-scaffold00134-abinit-gene-1.1, g22537, maker-scaffold01891-augustus-gene-0.25, g2136, g25153, g34517, g49268, maker-scaffold03773-snap-gene-0.20, g29702, augustus_masked-scaffold02705-abinit-gene-0.1, g26208, maker-scaffold14054-augustus-gene-0.4, g13210, augustus_masked-scaffold04381-abinit-gene-0.1, augustus_masked-scaffold10737-abinit-gene-0.1, g71602, maker-scaffold34989-augustus-gene-0.0, g13119, g37843, g52474, g50862,
g37594, maker-scaffold05834-augustus-gene-0.19, maker-scaffold00412-augustus-gene-0.28, g65436, g9199, maker-scaffold11013-snap-gene-0.5, maker-scaffold01610-snap-gene-0.52, maker-scaffold00764-snap-gene-0.42, g55169, g20653, g19429, g38813, g68022, g9745, g55686, g36659, augustus_masked-scaffold08056-abinit-gene-0.4, g35093, g48349, g66469, maker-scaffold00355-augustus-gene-0.31, maker-scaffold00406-augustus-gene-0.44, g43731, snap_masked-scaffold01592-abinit-gene-0.26, g19077,
g76114, g41410, g11156, maker-scaffold05491-snap-gene-0.18, maker-scaffold02688-snap-gene-0.27, g26581, maker-scaffold27184-snap-gene-0.2, maker-scaffold04530-augustus-gene-0.14, g6558, g22354, g57163, g58510, g56151, augustus_masked-scaffold00002-abinit-gene-3.4, g47206, g43952, g23211, maker-scaffold00702-augustus-gene-0.39, maker-scaffold01223-snap-gene-0.30, g65906, snap_masked-scaffold03981-abinit-gene-0.7, g38946, g69883, g31069, g36133,
g12957, g36250, maker-scaffold15381-snap-gene-0.7, g12032, maker-scaffold14663-augustus-gene-0.6, maker-scaffold18254-snap-gene-0.3, g17059, augustus_masked-scaffold15374-abinit-gene-0.0, g17122, maker-scaffold00549-augustus-gene-0.35, augustus_masked-scaffold05670-abinit-gene-0.1, augustus_masked-scaffold14588-abinit-gene-0.1, g34306, g40366, g29028, maker-scaffold06818-snap-gene-0.9, maker-scaffold06108-augustus-gene-0.11, g52288, maker-scaffold19964-augustus-gene-0.4, maker-scaffold11115-snap-gene-0.8, g50225, g58920, maker-scaffold01472-augustus-gene-0.41, g40218, maker-scaffold10774-augustus-gene-0.7,
maker-scaffold02056-augustus-gene-0.28, g33296, g45392, g52, augustus_masked-scaffold00823-abinit-gene-0.0, maker-scaffold06619-snap-gene-0.10, g24330, augustus_masked-scaffold01065-abinit-gene-0.10, g52238, maker-scaffold03875-augustus-gene-0.13, g46205, g62416, g49022, g1161, augustus_masked-scaffold07212-abinit-gene-0.0, maker-scaffold16078-augustus-gene-0.5, g49619, g76820, g8226, augustus_masked-scaffold11482-abinit-gene-0.2, maker-scaffold07968-snap-gene-0.11, g23689, g34596, maker-scaffold01188-augustus-gene-0.31, g61930,
g29387, g25542, g48941, g9956, g3495, maker-scaffold09657-augustus-gene-0.7, maker-scaffold00832-snap-gene-0.69, maker-scaffold04345-augustus-gene-0.10, snap_masked-scaffold02352-abinit-gene-0.12, maker-scaffold02954-augustus-gene-0.23, g55459, g4359, maker-scaffold01460-augustus-gene-0.26, g6256, g65250, g75173, augustus_masked-scaffold09102-abinit-gene-0.4, g36047, g27438, g33921, g48882, maker-scaffold00763-augustus-gene-0.27, g69962, maker-scaffold05783-snap-gene-0.8, g515,
g58010, g56461, g20446, snap_masked-scaffold04523-abinit-gene-0.12, g17728, g64449, g3542, maker-scaffold06336-snap-gene-0.15, g4345, augustus_masked-scaffold30607-abinit-gene-0.0, g40842, g32664, augustus_masked-scaffold01621-abinit-gene-0.11, maker-scaffold00238-snap-gene-0.42, g29254, g48853, maker-scaffold07853-snap-gene-0.13, augustus_masked-scaffold04752-abinit-gene-0.2, g1893, g5567, maker-scaffold00322-augustus-gene-1.14, maker-scaffold01234-augustus-gene-0.31, maker-scaffold41203-snap-gene-0.3, g19164, maker-scaffold08705-augustus-gene-0.2,
g53951, g9032, g56196, g68194, g26049, maker-scaffold02621-augustus-gene-0.21, maker-scaffold00231-snap-gene-0.48, maker-scaffold08205-augustus-gene-0.12, maker-scaffold04373-augustus-gene-0.13, maker-scaffold15687-snap-gene-0.7, g5964, g44257, g11209, g77485, g67378, maker-scaffold03024-snap-gene-0.23, g1968, g28814, g64922, maker-scaffold04634-augustus-gene-0.15, maker-scaffold00340-augustus-gene-1.10, g75646, g50797, maker-scaffold06189-snap-gene-0.18, maker-scaffold03715-snap-gene-0.15,
g62815, g15368, g21742, maker-scaffold13694-augustus-gene-0.2, maker-scaffold10639-snap-gene-0.13, g6659, maker-scaffold03416-snap-gene-0.30, g67477, g8543, maker-scaffold15761-snap-gene-0.7, g11695, g10196, g10132, augustus_masked-scaffold01130-abinit-gene-0.2, g64969, maker-scaffold04398-augustus-gene-0.19, g11991, g64398, g67302, g60703, g24561, g43875, g39452, g21012, maker-scaffold00936-snap-gene-0.42,
g13557, g64542, maker-scaffold07612-augustus-gene-0.6, maker-scaffold11904-augustus-gene-0.4, g16911, g22709, maker-scaffold05467-augustus-gene-0.17, augustus_masked-scaffold05840-abinit-gene-0.4, g57568, g62948, g11207, g17208, maker-scaffold00096-augustus-gene-1.43, augustus_masked-scaffold18998-abinit-gene-0.0, maker-scaffold10779-snap-gene-0.7, g15913, augustus_masked-scaffold09941-abinit-gene-0.0, g51861, maker-scaffold00449-augustus-gene-0.43, augustus_masked-scaffold00571-abinit-gene-0.8, snap_masked-scaffold06135-abinit-gene-0.14, augustus_masked-scaffold03101-abinit-gene-0.2, maker-scaffold01978-snap-gene-0.27, maker-scaffold11553-augustus-gene-0.6, snap_masked-scaffold06534-abinit-gene-0.25,
g4243, g46409, maker-scaffold00418-snap-gene-0.54, maker-scaffold11662-snap-gene-0.4, maker-scaffold06251-augustus-gene-0.5, g56673, g73970, augustus_masked-scaffold17974-abinit-gene-0.0, g41714, g71101, g53218, maker-scaffold12363-augustus-gene-0.4, maker-scaffold04809-augustus-gene-0.15, g9772, g63881, g8523, maker-scaffold22420-augustus-gene-0.2, maker-scaffold20100-snap-gene-0.4, maker-scaffold02529-snap-gene-0.26, g52697, maker-scaffold01885-augustus-gene-0.35, g6490, g1545, maker-scaffold06284-augustus-gene-0.12, g2482,
snap_masked-scaffold30279-abinit-gene-0.1, maker-scaffold03666-snap-gene-0.17, g47436, g64905, augustus_masked-scaffold22418-abinit-gene-0.0, g68559, g65211, g41042, g34810, g58608, g33068, maker-scaffold05216-augustus-gene-0.13, g13213, g26666, maker-scaffold00403-snap-gene-0.30, g56773, g30989, g62920, snap_masked-scaffold02568-abinit-gene-0.28, g49968, g56444, maker-scaffold10974-augustus-gene-0.6, maker-scaffold10858-augustus-gene-0.3, g53931, maker-scaffold00560-augustus-gene-1.4,
maker-scaffold00463-snap-gene-0.34, g61923, maker-scaffold19124-snap-gene-0.3, g24266, g589, g47689, g52838, g3884, g20061, maker-scaffold03953-augustus-gene-0.14, maker-scaffold12436-augustus-gene-0.5, maker-scaffold02589-snap-gene-0.16, g12301, g12776, g6942, g16525, g40552, snap_masked-scaffold15204-abinit-gene-0.1, maker-scaffold10268-augustus-gene-0.7, g24857, g38803, maker-scaffold01960-augustus-gene-0.20, snap_masked-scaffold08307-abinit-gene-0.11, g65975, g42606,
maker-scaffold06532-augustus-gene-0.19, g72784, g18496, g3614, g19136, g70951, g19661, g2776, maker-scaffold03730-snap-gene-0.15, maker-scaffold00454-snap-gene-0.48, g9524, g28660, g32993, maker-scaffold11411-augustus-gene-0.3, g42592, augustus_masked-scaffold01362-abinit-gene-0.1, g60497, g53841, maker-scaffold00204-snap-gene-0.35, maker-scaffold07117-augustus-gene-0.11, g5729, g34569, g56607, g2518, maker-scaffold01766-augustus-gene-0.12,
g53793, g35277, g9458, g38710, maker-scaffold02883-augustus-gene-0.25, g8314, g11271, maker-scaffold17411-snap-gene-0.5, g14214, g20355, g55609, augustus_masked-scaffold05026-abinit-gene-0.0, g27564, maker-scaffold00871-augustus-gene-0.32, maker-scaffold01427-snap-gene-0.30, g20479, maker-scaffold01738-augustus-gene-0.31, g13191, maker-scaffold05664-snap-gene-0.9, g38502, g22940, g39662, maker-scaffold00106-augustus-gene-0.43, g11170, g37048,
maker-scaffold13417-augustus-gene-0.3, maker-scaffold02598-snap-gene-0.20, augustus_masked-scaffold00974-abinit-gene-0.11, g41946, maker-scaffold16040-snap-gene-0.7, g19725, g63586, g8703, g48164, g21721, g29726, g69178, g60885, g64276, maker-scaffold01098-snap-gene-0.40, g46216, g56608, g20198, g11735, g64087, g73200, g933, g2276, maker-scaffold02976-snap-gene-0.20, g12815,
g38169, maker-scaffold04745-augustus-gene-0.13, g35981, g37284, g31109, augustus_masked-scaffold11137-abinit-gene-0.0, g59355, maker-scaffold01536-augustus-gene-0.26, g64429, g47256, g14600, g66655, augustus_masked-scaffold00057-abinit-gene-0.21, maker-scaffold15433-augustus-gene-0.8, g34355, g15176, maker-scaffold01541-augustus-gene-0.47, g24126, g9764, g13527, augustus_masked-scaffold03480-abinit-gene-0.1, g45520, maker-scaffold09635-augustus-gene-0.12, g15291, maker-scaffold01075-snap-gene-0.49,
g45560, g15161, maker-scaffold28959-snap-gene-0.3, g64448, g57946, g34488, maker-scaffold27735-snap-gene-0.3, g20133, snap_masked-scaffold04036-abinit-gene-0.13, g40957, g32900, augustus_masked-scaffold00003-abinit-gene-2.10, g40608, g29392, maker-scaffold02381-snap-gene-0.25, g59846, maker-scaffold01708-augustus-gene-0.17, maker-scaffold06687-snap-gene-0.16, maker-scaffold01744-snap-gene-0.38, g27212, g47741, maker-scaffold00473-augustus-gene-0.26, g28449, g6662, maker-scaffold05131-augustus-gene-0.18,
g33949, g50980, g41836, g35873, maker-scaffold01756-snap-gene-0.31, g50217, g40402, g38889, g31721, g12022, g5343, snap_masked-scaffold08364-abinit-gene-0.9, g51642, g16872, maker-scaffold01538-augustus-gene-0.20, g20694, snap_masked-scaffold26546-abinit-gene-0.1, g32388, maker-scaffold00638-snap-gene-0.29, g66977, g32186, g21216, g4945, augustus_masked-scaffold07093-abinit-gene-0.3, maker-scaffold05289-augustus-gene-0.22,
g28708, augustus_masked-scaffold00098-abinit-gene-1.6, g21027, maker-scaffold00058-augustus-gene-1.27, g4716, g44114, g141, g46724, g30428, g51638, g33728, maker-scaffold10493-augustus-gene-0.8, g13117, augustus_masked-scaffold01033-abinit-gene-0.4, g72879, maker-scaffold03649-augustus-gene-0.17, g58074, g9885, g6001, g12122, maker-scaffold02707-augustus-gene-0.23, g17311, maker-scaffold08385-snap-gene-0.13, g18651, maker-scaffold09365-augustus-gene-0.9,
g24716, maker-scaffold05200-augustus-gene-0.12, maker-scaffold04086-snap-gene-0.24, augustus_masked-scaffold36235-abinit-gene-0.0, g47819, maker-scaffold21375-snap-gene-0.3, g24437, maker-scaffold00940-augustus-gene-0.43, maker-scaffold04025-augustus-gene-0.26, g15649, g63490, g41930, g63005, maker-scaffold23096-augustus-gene-0.3, maker-scaffold20357-snap-gene-0.4, g60641, g30631, g35832, augustus_masked-scaffold00317-abinit-gene-0.0, snap_masked-scaffold03636-abinit-gene-0.15, g74501, maker-scaffold00016-snap-gene-1.29, snap_masked-scaffold03047-abinit-gene-0.14, g2644, g57790,
g49773, augustus_masked-scaffold13871-abinit-gene-0.1, g57203, maker-scaffold02555-augustus-gene-0.24, maker-scaffold12755-snap-gene-0.5, maker-scaffold09402-snap-gene-0.12, augustus_masked-scaffold33950-abinit-gene-0.0, g72783, g14242, maker-scaffold02978-augustus-gene-0.26, snap_masked-scaffold02202-abinit-gene-0.16, g27486, g64268, g36783, g3676, g77205, g42987, g20727, snap_masked-scaffold03265-abinit-gene-0.18, maker-scaffold02115-augustus-gene-0.15, augustus_masked-scaffold08444-abinit-gene-0.2, g21818, maker-scaffold09983-snap-gene-0.12, maker-scaffold00458-augustus-gene-0.39, g72777,
g1197, maker-scaffold14002-augustus-gene-0.10, maker-scaffold01063-snap-gene-0.44, g59955, g18008, g11831, g28938, g78128, g51458, maker-scaffold01189-augustus-gene-0.32, g13049, g46912, g4422, g850, g49070, maker-scaffold05138-augustus-gene-0.11, g9794, g61151, snap_masked-scaffold00020-abinit-gene-2.10, g21390, maker-scaffold00907-snap-gene-0.48, g21614, augustus_masked-scaffold15196-abinit-gene-0.1, maker-scaffold00004-augustus-gene-3.14, g34245,
g25893, g62386, g49865, snap_masked-scaffold08127-abinit-gene-0.6, maker-scaffold08660-snap-gene-0.14, g33450, g62164, g39447, snap_masked-scaffold05671-abinit-gene-0.10, maker-scaffold05041-snap-gene-0.17, g9095, g28690, g64002, g41937, g39993, g7197, g20270, maker-scaffold00101-augustus-gene-0.32, g32117, g43444, maker-scaffold00098-augustus-gene-1.25, g40343, g30451, g18239, g46508,
g12640, g59463, g11238, maker-scaffold01982-augustus-gene-0.16, augustus_masked-scaffold04406-abinit-gene-0.1, augustus_masked-scaffold01267-abinit-gene-0.3, g36342, g19391, maker-scaffold01590-augustus-gene-0.43, maker-scaffold09399-augustus-gene-0.10, maker-scaffold21552-snap-gene-0.3, g25634, g43928, g3904, g48728, maker-scaffold16499-snap-gene-0.6, g53088, g29103, maker-scaffold09230-augustus-gene-0.4, g29346, g39020, maker-scaffold04252-augustus-gene-0.10, g71570, augustus_masked-scaffold01700-abinit-gene-0.7, maker-scaffold00687-augustus-gene-0.38,
maker-scaffold04454-snap-gene-0.11, g70495, maker-scaffold03489-snap-gene-0.27, augustus_masked-scaffold04489-abinit-gene-0.4, maker-scaffold07113-snap-gene-0.14, g644, maker-scaffold09053-augustus-gene-0.10, g395, snap_masked-scaffold05240-abinit-gene-0.9, g52661, g51564, maker-scaffold08247-snap-gene-0.10, augustus_masked-scaffold02337-abinit-gene-0.5, g18864, g20439, g2279, snap_masked-scaffold02232-abinit-gene-0.15, g62798, snap_masked-scaffold07301-abinit-gene-0.7, maker-scaffold03246-snap-gene-0.19, g26085, maker-scaffold00443-snap-gene-1.23, augustus_masked-scaffold01516-abinit-gene-0.6, g59156, snap_masked-scaffold07317-abinit-gene-0.14,
augustus_masked-scaffold06455-abinit-gene-0.2, g11263, g20408, g54009, maker-scaffold10988-snap-gene-0.10, g73049, g28343, g47262, augustus_masked-scaffold09481-abinit-gene-0.0, g59293, g423, g31614, maker-scaffold11599-snap-gene-0.10, g50586, g29832, g8828, maker-scaffold06334-augustus-gene-0.9, g10610, g34842, g48178, maker-scaffold05165-augustus-gene-0.15, g31184, g50553, g13742, g19838,
maker-scaffold00176-snap-gene-1.27, g54000, g5550, g11378, g9921, g19298, g18453, g29258, augustus_masked-scaffold14937-abinit-gene-0.0, augustus_masked-scaffold07258-abinit-gene-0.0, g33616, maker-scaffold16119-snap-gene-0.10, augustus_masked-scaffold05793-abinit-gene-0.4, g56952, g34675, g67459, g5864, g37330, g15513, maker-scaffold11697-augustus-gene-0.5, g67219, g32679, g8652, augustus_masked-scaffold00195-abinit-gene-1.4, g7061
